One subsystem of EMBL GEMs Ralstonia solanacearum GMI1000, a genome-scale metabolic model of Ralstonia solanacearum GMI1000: 3 reactions and 2 genes.
The model file names no subsystems; reactions are grouped by the subsystem or pathway that their identifiers have in BiGG, VMH, KEGG or MetaCyc, so a group may be only a fragment of its pathway.

1. Adenosine 5'-phosphosulfate reductase;, EC 1.8.4.10
   Adenosine 5'-phosphosulfate + Reduced thioredoxin → AMP + 2 H+ + Sulfite + Oxidized thioredoxin  (cytosol)
   Genes: WP_011002343.1

2. Sulfite reductase (ferredoxin dependent)
   8 H+ + Sulfite + 3 Ferredoxin (reduced form 4:2) → 3 H2O + Hydrogen sulfide + 3 Ferredoxin (oxidized form 4:2)  (cytosol)

3. FMNH2 dependent monooxygenase
   Reduced FMN + O2 + Taurine → Aminoacetaldehyde + FMN + H+ + H2O + Sulfite  (cytosol)
   Genes: WP_011001288.1

Genes: WP_011002343.1, WP_011001288.1

Subsystem: Sulfur metabolism